A KEGG organism pathway
Organism: Ralstonia wenshanensis (Prokaryotes > Bacteria > Betaproteobacteria > Ralstonia)
Derived from the reference map by orthology, which does not show that the pathway is active here.
Only part of this genome's gene assignments is listed here.

Reactions:
L-Tryptophan => L-Formylkynurenine. L-Tryptophan + Oxygen <=> L-Formylkynurenine (R00678, EC 1.13.11.11). Catalysed by tryptophan 2,3-dioxygenase: kynA (KOL96_11585).
L-Formylkynurenine => L-Kynurenine. L-Formylkynurenine + H2O <=> Formate + L-Kynurenine (R01959, EC 3.5.1.9). Catalysed by arylformamidase: kynB (KOL96_11595).
3-Hydroxy-L-kynurenine => 3-Hydroxyanthranilate. 3-Hydroxy-L-kynurenine + H2O <=> 3-Hydroxyanthranilate + L-Alanine (R02668, EC 3.7.1.3). Catalysed by kynureninase: kynU (KOL96_11590).
3-Hydroxyanthranilate => Cinnavalininate. 2 3-Hydroxyanthranilate + 4 Oxygen <=> Cinnavalininate + 2 Superoxide + 2 Hydrogen peroxide + 2 H+ (R02670, EC 1.11.1.21). Catalysed by catalase-peroxidase: katG (KOL96_20335).
Indole-3-acetaldehyde => Indole-3-acetate. Indole-3-acetaldehyde + NAD+ + H2O <=> Indole-3-acetate + NADH + H+ (R02678, EC 1.2.1.3). Catalysed by aldehyde dehydrogenase (NAD+): KOL96_00845, KOL96_06455, KOL96_14965, KOL96_18845.
(Indol-3-yl)acetamide => Indole-3-acetate. (Indol-3-yl)acetamide + H2O <=> Indole-3-acetate + Ammonia (R03096, EC 3.5.1.4). Catalysed by amidase: KOL96_05115, KOL96_15190.
L-Formylkynurenine => Formylanthranilate. L-Formylkynurenine + H2O <=> Formylanthranilate + L-Alanine (R03936, EC 3.7.1.3). Catalysed by kynureninase: kynU.
Formylanthranilate => Anthranilate. Formylanthranilate + H2O <=> Formate + Anthranilate (R00988, EC 3.5.1.9). Catalysed by arylformamidase: kynB.
L-Kynurenine => Anthranilate. L-Kynurenine + H2O <=> Anthranilate + L-Alanine (R00987, EC 3.7.1.3). Catalysed by kynureninase: kynU.
2-Oxoadipate => Glutaryl-CoA. 2-Oxoadipate + CoA + NAD+ <=> Glutaryl-CoA + CO2 + NADH + H+ (R01933, EC 1.2.1.-). Catalysed by dihydrolipoyl dehydrogenase: lpdA (KOL96_13560), lpdA (KOL96_15955); 2-oxoglutarate dehydrogenase E2 component (dihydrolipoamide succinyltransferase): odhB (KOL96_13555).
Glutaryl-CoA => Crotonoyl-CoA. Glutaryl-CoA + Electron-transferring flavoprotein <=> Crotonoyl-CoA + Reduced electron-transferring flavoprotein + CO2 (R02488, EC 1.3.8.6). Catalysed by glutaryl-CoA dehydrogenase: KOL96_11575.
Crotonoyl-CoA => (S)-3-Hydroxybutanoyl-CoA. (S)-3-Hydroxybutanoyl-CoA <=> Crotonoyl-CoA + H2O (R03026, EC 4.2.1.17). Catalysed by enoyl-CoA hydratase: KOL96_21190; 3-hydroxyacyl-CoA dehydrogenase / enoyl-CoA hydratase / 3-hydroxybutyryl-CoA epimerase: KOL96_04915.
(S)-3-Hydroxybutanoyl-CoA => Acetoacetyl-CoA. (S)-3-Hydroxybutanoyl-CoA + NAD+ <=> Acetoacetyl-CoA + NADH + H+ (R01975, EC 1.1.1.35). Catalysed by 3-hydroxyacyl-CoA dehydrogenase / enoyl-CoA hydratase / 3-hydroxybutyryl-CoA epimerase: KOL96_04915.
Acetoacetyl-CoA => Acetyl-CoA. 2 Acetyl-CoA <=> CoA + Acetoacetyl-CoA (R00238, EC 2.3.1.9). Catalysed by acetyl-CoA C-acetyltransferase: KOL96_04920, KOL96_08615, KOL96_10150, KOL96_15360, KOL96_15770, KOL96_15795.
5-Hydroxy-N-formylkynurenine => 5-Hydroxykynurenine. 5-Hydroxy-N-formylkynurenine + H2O <=> 5-Hydroxykynurenine + Formate (R04911, EC 3.5.1.9). Catalysed by arylformamidase: kynB.
5-Hydroxyindoleacetaldehyde => 5-Hydroxyindoleacetate. 5-Hydroxyindoleacetaldehyde + NAD+ + H2O <=> 5-Hydroxyindoleacetate + H+ + NADH (R04903, EC 1.2.1.3). Catalysed by aldehyde dehydrogenase (NAD+): KOL96_00845, KOL96_06455, KOL96_14965, KOL96_18845.
Melatonin => 6-Hydroxymelatonin. Melatonin + [Reduced NADPH---hemoprotein reductase] + Oxygen <=> 6-Hydroxymelatonin + [Oxidized NADPH---hemoprotein reductase] + H2O (R03629, EC 1.14.14.1). Catalysed by cytochrome P450 / NADPH-cytochrome P450 reductase: KOL96_01345.

The pathway described above: Tryptophan metabolism - Ralstonia wenshanensis
KEGG pathway rwe00380
Class: Metabolism > Amino acid metabolism
